NAD(+) biosynthesis in Citrobacter koseri ATCC BAA-895

Class: Cofactor biosynthesis. Proteins placed by automatic annotation (unreviewed entries).

Sub-pathway: iminoaspartate from L-aspartate (oxidase route)
Step 1 of 1: L-aspartate oxidase (EC 1.4.3.16). Genes: CKO_00208 (A8AD11)
  L-aspartate + O2 = iminosuccinate + H2O2 [RHEA:25876]

Sub-pathway: quinolinate from iminoaspartate
Step 1 of 1: quinolinate synthase (EC 2.5.1.72). Genes: nadA (CKO_02390, A8AJ49)
  iminosuccinate + dihydroxyacetone phosphate = quinolinate + phosphate + 2 H2O + H(+) [RHEA:25888]

Not placed at a step:
Other members. Genes: CKO_03267 (A8ALI8)
